Organism: Rattus norvegicus (translated from human by orthology)
Evidence: text mining, prediction, high-throughput screens or automatic expansion of pathway diagrams; not curated as such by hand

Text-mined or predicted regulation:
- A6KC47 represses transcription of [this gene product] [ExTRI, GEREDB; PMID 10330159, 9553089]
- Kat7 (Histone acetyltransferase KAT7) induces transcription of [this gene product] [ExTRI; PMID 11395507, 20439113]
- Tp63 (Tumor protein 63) induces transcription of [this gene product] [ExTRI; PMID 2196176, 2854202]
- A0A8I5ZY95 induces transcription of [this gene product] [ExTRI, GEREDB; PMID 7688794]
- Cebpd (CCAAT/enhancer-binding protein delta) induces transcription of [this gene product] [ExTRI; PMID 22585560]
- Egr3 (Early growth response protein 3) induces transcription of [this gene product] [ExTRI; PMID 20802406]
- Elf4 induces transcription of [this gene product] [GEREDB; PMID 17213815]
- Hsf1 induces transcription of [this gene product] [ExTRI; PMID 21455770]
- Kat5 induces transcription of [this gene product] [ExTRI; PMID 20802406]
- Maf induces transcription of [this gene product] [ExTRI, GEREDB; PMID 17507085]
- Myc (Myc proto-oncogene protein) induces transcription of [this gene product] [ExTRI; PMID 12855588]
- Nr4a3 (Nuclear receptor subfamily 4 group A member 3) induces transcription of [this gene product] [ExTRI; PMID 9473212]
- Pbrm1 induces transcription of [this gene product] [ExTRI; PMID 8289796]
- Tbp induces transcription of [this gene product] [ENCODE-distal, ExTRI; PMID 18622761]
- Tfap2a induces transcription of [this gene product] [ExTRI; PMID 10608823]
- Ybx1 represses transcription of [this gene product] [GEREDB; PMID 11116154]
- Ybx1l1 represses transcription of [this gene product] [GEREDB; PMID 11116154]
- Transcription factors without a cited paper, each regulates transcription of [this gene product]: A0A0G2JXN7, A6JIQ4, Batf, Bcl11a, E2f6, Ebf1, Ep300, Jund, Mef2a, Mef2c, Pax5, Rxra, Six5, Tcf12, Zeb1, Znf143 [ENCODE-distal]; Egr1, Esr1, Foxa1, Zfp263 [PAZAR, DoRothEA confidence D]; Pou2f1 [RegNetwork, TRED, DoRothEA confidence D]

Target: Csf2
Identifier: P48750
Protein name: Granulocyte-macrophage colony-stimulating factor